# Coenzyme metabolism > biotin biosynthesis > bifunctional diaminopelargonic acid (DAPA) aminotransferase and dethiobiotin synthetase

Organism: Sorghum bicolor
Source: MapMan bin assignment (PLAZA 5.0)

Genes assigned to this bin (1):
- LOC8081870 (bifunctional dethiobiotin synthetase/7,8-diamino-pelargonic acid aminotransferase, mitochondrial)

Identifier: 7.6.2
Parent bin: Coenzyme metabolism > biotin biosynthesis
